# Csa17g083190 targets (part 2 of 2)

Organism: Camelina sativa
Source: PlantRegMap
Method: promoter motif matches that lie in conserved elements or pass the FunTFBS conservation filter

Targets with a functional binding site (FunTFBS), continued:
Csa11g012220, Csa11g012230, Csa11g013060, Csa11g013210, Csa11g013550, Csa11g013840, Csa11g014140, Csa11g014370, Csa11g014490, Csa11g014780, Csa11g014860, Csa11g014870, Csa11g014880, Csa11g014890, Csa11g014970, Csa11g015060, Csa11g015130, Csa11g015930, Csa11g016460, Csa11g016570, Csa11g016700, Csa11g016820, Csa11g016940, Csa11g017030, Csa11g017290,
Csa11g018100, Csa11g018250, Csa11g019010, Csa11g019050, Csa11g019270, Csa11g019280, Csa11g019330, Csa11g019560, Csa11g019990, Csa11g020170, Csa11g020410, Csa11g020450, Csa11g020480, Csa11g020530, Csa11g022340, Csa11g022350, Csa11g022780, Csa11g022800, Csa11g023050, Csa11g023070, Csa11g023240, Csa11g023350, Csa11g023440, Csa11g023450, Csa11g023580,
Csa11g024060, Csa11g024070, Csa11g024910, Csa11g025310, Csa11g025320, Csa11g025710, Csa11g025900, Csa11g025950, Csa11g026110, Csa11g026120, Csa11g026130, Csa11g026220, Csa11g026390, Csa11g026540, Csa11g027640, Csa11g028090, Csa11g029780, Csa11g030050, Csa11g030260, Csa11g030270, Csa11g030420, Csa11g030660, Csa11g030780, Csa11g031180, Csa11g031250,
Csa11g032720, Csa11g032780, Csa11g033110, Csa11g033240, Csa11g033280, Csa11g033550, Csa11g033950, Csa11g034040, Csa11g034500, Csa11g034610, Csa11g034830, Csa11g035440, Csa11g041400, Csa11g041730, Csa11g043100, Csa11g044460, Csa11g045220, Csa11g049690, Csa11g050840, Csa11g050900, Csa11g051690, Csa11g051700, Csa11g051820, Csa11g052150, Csa11g053360,
Csa11g053520, Csa11g053840, Csa11g055170, Csa11g055270, Csa11g055500, Csa11g059260, Csa11g059670, Csa11g059700, Csa11g059720, Csa11g059880, Csa11g060200, Csa11g060210, Csa11g063940, Csa11g064010, Csa11g064020, Csa11g064230, Csa11g064320, Csa11g064330, Csa11g064410, Csa11g064680, Csa11g065010, Csa11g065090, Csa11g065230, Csa11g065260, Csa11g065900,
Csa11g065970, Csa11g066040, Csa11g066080, Csa11g066160, Csa11g066240, Csa11g066260, Csa11g066300, Csa11g068140, Csa11g068320, Csa11g069630, Csa11g069680, Csa11g069750, Csa11g070280, Csa11g070420, Csa11g071160, Csa11g071250, Csa11g071680, Csa11g072010, Csa11g072190, Csa11g072340, Csa11g073750, Csa11g074270, Csa11g074720, Csa11g074800, Csa11g075850,
Csa11g078360, Csa11g078880, Csa11g080070, Csa11g081310, Csa11g081540, Csa11g081930, Csa11g081980, Csa11g082680, Csa11g082910, Csa11g083050, Csa11g083070, Csa11g083320, Csa11g083360, Csa11g083730, Csa11g084000, Csa11g084080, Csa11g084150, Csa11g084360, Csa11g084720, Csa11g084730, Csa11g085010, Csa11g085020, Csa11g085090, Csa11g085250, Csa11g085500,
Csa11g085930, Csa11g087850, Csa11g088120, Csa11g088170, Csa11g088520, Csa11g089140, Csa11g089220, Csa11g089320, Csa11g089330, Csa11g089360, Csa11g089700, Csa11g090470, Csa11g090690, Csa11g090750, Csa11g090840, Csa11g090870, Csa11g091160, Csa11g091550, Csa11g091640, Csa11g092460, Csa11g092510, Csa11g092630, Csa11g092820, Csa11g092830, Csa11g092880,
Csa11g093110, Csa11g093120, Csa11g093200, Csa11g093260, Csa11g093480, Csa11g093610, Csa11g094250, Csa11g094540, Csa11g097120, Csa11g097150, Csa11g097440, Csa11g099020, Csa11g099300, Csa11g099650, Csa11g099670, Csa11g099710, Csa11g099970, Csa11g100150, Csa11g100160, Csa11g100220, Csa11g100430, Csa11g100690, Csa11g100840, Csa11g101030, Csa11g101630,
Csa11g101640, Csa11g101690, Csa11g101870, Csa11g101890, Csa11g102020, Csa11g102060, Csa11g102160, Csa11g102220, Csa11g102520, Csa11g102530, Csa11g102600, Csa11g102680, Csa11g103230, Csa11g103290, Csa11g103340, Csa11g103560, Csa11g104050, Csa11g104070, Csa11g104190, Csa11g104210, Csa11g104350, Csa11g104410, Csa11g104430, Csa11g104500, Csa11g104980,
Csa11g105010, Csa12g001310, Csa12g001410, Csa12g001470, Csa12g001690, Csa12g001820, Csa12g002310, Csa12g002380, Csa12g002580, Csa12g002790, Csa12g003020, Csa12g003280, Csa12g003370, Csa12g003690, Csa12g003870, Csa12g004270, Csa12g004360, Csa12g004580, Csa12g004640, Csa12g004930, Csa12g005100, Csa12g007440, Csa12g007970, Csa12g007990, Csa12g008090,
Csa12g008850, Csa12g008950, Csa12g009490, Csa12g009600, Csa12g009610, Csa12g009710, Csa12g009810, Csa12g009900, Csa12g010030, Csa12g011370, Csa12g011550, Csa12g012870, Csa12g012880, Csa12g013030, Csa12g013710, Csa12g013760, Csa12g014400, Csa12g014440, Csa12g016280, Csa12g016560, Csa12g016570, Csa12g016630, Csa12g016820, Csa12g016950, Csa12g018140,
Csa12g020320, Csa12g020470, Csa12g020800, Csa12g020860, Csa12g020930, Csa12g022060, Csa12g022200, Csa12g022470, Csa12g022940, Csa12g023330, Csa12g023440, Csa12g023570, Csa12g024800, Csa12g025280, Csa12g025720, Csa12g026060, Csa12g026500, Csa12g026630, Csa12g028020, Csa12g028030, Csa12g028130, Csa12g029440, Csa12g029570, Csa12g029910, Csa12g030390,
Csa12g031910, Csa12g032030, Csa12g032080, Csa12g032210, Csa12g033620, Csa12g033630, Csa12g033810, Csa12g033910, Csa12g034000, Csa12g034500, Csa12g034550, Csa12g034560, Csa12g034590, Csa12g034610, Csa12g034620, Csa12g036170, Csa12g036210, Csa12g036360, Csa12g036530, Csa12g036540, Csa12g036580, Csa12g036650, Csa12g037210, Csa12g037280, Csa12g037290,
Csa12g037300, Csa12g037340, Csa12g037540, Csa12g038720, Csa12g041850, Csa12g041860, Csa12g042230, Csa12g043080, Csa12g044320, Csa12g046870, Csa12g047050, Csa12g048270, Csa12g048390, Csa12g049460, Csa12g049850, Csa12g051040, Csa12g051780, Csa12g053410, Csa12g053880, Csa12g053960, Csa12g054210, Csa12g055300, Csa12g056980, Csa12g057270, Csa12g057770,
Csa12g060110, Csa12g061410, Csa12g061780, Csa12g065790, Csa12g068260, Csa12g069510, Csa12g069580, Csa12g069760, Csa12g069830, Csa12g070980, Csa12g074690, Csa12g074770, Csa12g076310, Csa12g077440, Csa12g077570, Csa12g077810, Csa12g078060, Csa12g079300, Csa12g079680, Csa12g081060, Csa12g081250, Csa12g081520, Csa12g081770, Csa12g081790, Csa12g082090,
Csa12g082430, Csa12g082510, Csa12g082570, Csa13g001210, Csa13g001390, Csa13g002050, Csa13g002170, Csa13g002270, Csa13g002280, Csa13g002300, Csa13g002840, Csa13g003720, Csa13g006390, Csa13g006690, Csa13g007120, Csa13g007780, Csa13g008150, Csa13g008320, Csa13g008340, Csa13g008350, Csa13g008620, Csa13g008630, Csa13g008670, Csa13g009090, Csa13g009320,
Csa13g009490, Csa13g009700, Csa13g009810, Csa13g010140, Csa13g010190, Csa13g010310, Csa13g010430, Csa13g010690, Csa13g010740, Csa13g010780, Csa13g010790, Csa13g010990, Csa13g011560, Csa13g011570, Csa13g011670, Csa13g011850, Csa13g012080, Csa13g012240, Csa13g012250, Csa13g013330, Csa13g013430, Csa13g013490, Csa13g013660, Csa13g013840, Csa13g014270,
Csa13g014370, Csa13g014380, Csa13g014470, Csa13g014540, Csa13g014590, Csa13g014650, Csa13g014820, Csa13g014860, Csa13g015130, Csa13g015210, Csa13g015260, Csa13g015310, Csa13g015760, Csa13g016150, Csa13g016300, Csa13g016410, Csa13g017210, Csa13g017620, Csa13g017690, Csa13g017790, Csa13g017930, Csa13g018180, Csa13g018280, Csa13g019010, Csa13g019050,
Csa13g019350, Csa13g019360, Csa13g019460, Csa13g019510, Csa13g019530, Csa13g019730, Csa13g019800, Csa13g019840, Csa13g019950, Csa13g020190, Csa13g020200, Csa13g021390, Csa13g021410, Csa13g021590, Csa13g021640, Csa13g022090, Csa13g022270, Csa13g022360, Csa13g022440, Csa13g022790, Csa13g023130, Csa13g024730, Csa13g025040, Csa13g025380, Csa13g025670,
Csa13g027390, Csa13g028170, Csa13g028350, Csa13g028390, Csa13g028400, Csa13g028900, Csa13g029040, Csa13g029120, Csa13g029130, Csa13g029170, Csa13g030480, Csa13g030640, Csa13g031480, Csa13g033600, Csa13g033610, Csa13g033880, Csa13g034410, Csa13g036250, Csa13g036530, Csa13g036580, Csa13g037760, Csa13g037850, Csa13g041350, Csa13g041590, Csa13g041780,
Csa13g041870, Csa13g043030, Csa13g043040, Csa13g043070, Csa13g043090, Csa13g043310, Csa13g044850, Csa13g047360, Csa13g047520, Csa13g048030, Csa13g048050, Csa13g048080, Csa13g048840, Csa13g048940, Csa13g050440, Csa13g050590, Csa13g050750, Csa13g050800, Csa13g051000, Csa13g052250, Csa13g052360, Csa13g052570, Csa13g052630, Csa13g052760, Csa13g052810,
Csa13g053160, Csa13g053270, Csa13g053810, Csa13g053900, Csa13g053980, Csa13g054250, Csa13g054310, Csa13g054570, Csa13g054630, Csa13g054650, Csa13g054760, Csa13g054880, Csa13g054930, Csa13g055190, Csa13g055320, Csa13g055440, Csa13g055880, Csa13g055940, Csa13g056000, Csa13g056030, Csa13g056180, Csa13g057090, Csa14g001030, Csa14g001190, Csa14g001300,
Csa14g001310, Csa14g001420, Csa14g001690, Csa14g001710, Csa14g001780, Csa14g001950, Csa14g002230, Csa14g002240, Csa14g002250, Csa14g002300, Csa14g003010, Csa14g003090, Csa14g003170, Csa14g003210, Csa14g004310, Csa14g004330, Csa14g004360, Csa14g004470, Csa14g004600, Csa14g004780, Csa14g004990, Csa14g005100, Csa14g005170, Csa14g005350, Csa14g005610,
Csa14g005640, Csa14g005770, Csa14g005950, Csa14g006220, Csa14g006350, Csa14g006400, Csa14g006430, Csa14g006540, Csa14g006650, Csa14g006660, Csa14g006770, Csa14g007700, Csa14g007760, Csa14g007770, Csa14g007840, Csa14g007850, Csa14g008250, Csa14g008270, Csa14g008280, Csa14g008610, Csa14g008660, Csa14g008830, Csa14g009090, Csa14g009250, Csa14g009660,
Csa14g009910, Csa14g009990, Csa14g010030, Csa14g010080, Csa14g010130, Csa14g010300, Csa14g010520, Csa14g010560, Csa14g010690, Csa14g011120, Csa14g011330, Csa14g011500, Csa14g011770, Csa14g011900, Csa14g011910, Csa14g012040, Csa14g012050, Csa14g012060, Csa14g012180, Csa14g012280, Csa14g012370, Csa14g013460, Csa14g013600, Csa14g013690, Csa14g013800,
Csa14g013960, Csa14g013970, Csa14g014800, Csa14g014840, Csa14g015240, Csa14g015980, Csa14g016290, Csa14g016320, Csa14g016390, Csa14g016780, Csa14g016930, Csa14g017310, Csa14g017370, Csa14g017600, Csa14g017880, Csa14g018420, Csa14g018430, Csa14g018950, Csa14g020790, Csa14g021100, Csa14g021180, Csa14g021420, Csa14g021440, Csa14g021450, Csa14g021610,
Csa14g021720, Csa14g021730, Csa14g022270, Csa14g023540, Csa14g023550, Csa14g023570, Csa14g023910, Csa14g024130, Csa14g024660, Csa14g024910, Csa14g024920, Csa14g024980, Csa14g024990, Csa14g025190, Csa14g026260, Csa14g026300, Csa14g026740, Csa14g027940, Csa14g028170, Csa14g030280, Csa14g030290, Csa14g030420, Csa14g030660, Csa14g030790, Csa14g030850,
Csa14g030860, Csa14g030910, Csa14g031420, Csa14g031580, Csa14g032420, Csa14g032830, Csa14g033930, Csa14g034820, Csa14g034840, Csa14g035060, Csa14g035230, Csa14g035300, Csa14g035520, Csa14g035850, Csa14g036290, Csa14g037030, Csa14g037250, Csa14g037310, Csa14g037630, Csa14g038190, Csa14g038710, Csa14g039040, Csa14g039080, Csa14g039110, Csa14g039300,
Csa14g039340, Csa14g041610, Csa14g041670, Csa14g041680, Csa14g041740, Csa14g042040, Csa14g042070, Csa14g042140, Csa14g042250, Csa14g042290, Csa14g043170, Csa14g043340, Csa14g043520, Csa14g043960, Csa14g044280, Csa14g044420, Csa14g045540, Csa14g046710, Csa14g046830, Csa14g048490, Csa14g048680, Csa14g049010, Csa14g049020, Csa14g049190, Csa14g049270,
Csa14g049650, Csa14g049740, Csa14g049840, Csa14g051000, Csa14g051250, Csa14g051810, Csa14g054850, Csa14g055690, Csa14g057210, Csa14g057220, Csa14g057450, Csa14g058750, Csa14g059220, Csa14g059310, Csa14g060040, Csa14g060220, Csa14g062000, Csa14g063480, Csa14g064610, Csa14g064880, Csa14g064970, Csa14g067400, Csa14g067560, Csa14g067800, Csa14g067900,
Csa14g069090, Csa15g001010, Csa15g001100, Csa15g001310, Csa15g001940, Csa15g002100, Csa15g002570, Csa15g002940, Csa15g003070, Csa15g003280, Csa15g003290, Csa15g003670, Csa15g005090, Csa15g005180, Csa15g005370, Csa15g005960, Csa15g006350, Csa15g006630, Csa15g006640, Csa15g007050, Csa15g007080, Csa15g007090, Csa15g007260, Csa15g007460, Csa15g007630,
Csa15g007720, Csa15g008180, Csa15g008220, Csa15g008270, Csa15g008430, Csa15g008590, Csa15g009020, Csa15g009240, Csa15g009440, Csa15g009620, Csa15g009680, Csa15g010160, Csa15g010220, Csa15g010340, Csa15g010730, Csa15g011220, Csa15g014120, Csa15g014310, Csa15g014950, Csa15g014960, Csa15g015460, Csa15g015570, Csa15g015580, Csa15g015910, Csa15g015930,
Csa15g015940, Csa15g016010, Csa15g016380, Csa15g016730, Csa15g016740, Csa15g016770, Csa15g016920, Csa15g017350, Csa15g017480, Csa15g017510, Csa15g017740, Csa15g018110, Csa15g018410, Csa15g018660, Csa15g018730, Csa15g018750, Csa15g019130, Csa15g019140, Csa15g019440, Csa15g020050, Csa15g020210, Csa15g020290, Csa15g020390, Csa15g021130, Csa15g021440,
Csa15g021520, Csa15g021680, Csa15g023370, Csa15g023750, Csa15g023830, Csa15g024450, Csa15g024570, Csa15g025080, Csa15g025310, Csa15g026650, Csa15g027010, Csa15g027630, Csa15g027970, Csa15g027980, Csa15g029420, Csa15g029490, Csa15g030530, Csa15g030940, Csa15g031070, Csa15g031230, Csa15g031260, Csa15g031470, Csa15g031530, Csa15g031580, Csa15g032100,
Csa15g032140, Csa15g033540, Csa15g034660, Csa15g034690, Csa15g034730, Csa15g034770, Csa15g034920, Csa15g038120, Csa15g038140, Csa15g038180, Csa15g040470, Csa15g040590, Csa15g043090, Csa15g044440, Csa15g044490, Csa15g044530, Csa15g045770, Csa15g047100, Csa15g047120, Csa15g047270, Csa15g048390, Csa15g050250, Csa15g051460, Csa15g052820, Csa15g054190,
Csa15g054250, Csa15g056840, Csa15g057010, Csa15g057020, Csa15g057120, Csa15g057240, Csa15g064480, Csa15g064590, Csa15g064600, Csa15g064660, Csa15g071850, Csa15g071860, Csa15g072130, Csa15g072160, Csa15g072570, Csa15g073660, Csa15g073670, Csa15g073970, Csa15g074040, Csa15g075820, Csa15g075910, Csa15g076370, Csa15g076440, Csa15g076600, Csa15g077940,
Csa15g077970, Csa15g078150, Csa15g078160, Csa15g079170, Csa15g079370, Csa15g079570, Csa15g079850, Csa15g081140, Csa15g081220, Csa15g082390, Csa15g082700, Csa15g082710, Csa15g082770, Csa15g084490, Csa15g085830, Csa15g085840, Csa16g001050, Csa16g001110, Csa16g001120, Csa16g001650, Csa16g002250, Csa16g002320, Csa16g002380, Csa16g002440, Csa16g002540,
Csa16g002610, Csa16g002660, Csa16g002760, Csa16g002870, Csa16g003410, Csa16g003670, Csa16g003780, Csa16g003800, Csa16g004180, Csa16g004410, Csa16g004450, Csa16g004460, Csa16g005910, Csa16g006050, Csa16g006110, Csa16g006120, Csa16g006430, Csa16g006980, Csa16g007080, Csa16g007090, Csa16g007220, Csa16g008420, Csa16g008570, Csa16g009120, Csa16g009190,
Csa16g009200, Csa16g012160, Csa16g012370, Csa16g012380, Csa16g012500, Csa16g012650, Csa16g012660, Csa16g012700, Csa16g013090, Csa16g014610, Csa16g014700, Csa16g014890, Csa16g015850, Csa16g015860, Csa16g016160, Csa16g016280, Csa16g016430, Csa16g016570, Csa16g017060, Csa16g017490, Csa16g017840, Csa16g018000, Csa16g018820, Csa16g018850, Csa16g020300,
Csa16g020410, Csa16g020480, Csa16g021480, Csa16g021490, Csa16g021570, Csa16g022770, Csa16g023300, Csa16g023320, Csa16g024030, Csa16g024130, Csa16g025450, Csa16g026830, Csa16g026950, Csa16g027500, Csa16g027510, Csa16g027820, Csa16g027980, Csa16g028020, Csa16g028030, Csa16g028480, Csa16g028570, Csa16g028670, Csa16g028680, Csa16g028950, Csa16g029090,
Csa16g030560, Csa16g031010, Csa16g031040, Csa16g031410, Csa16g031580, Csa16g031830, Csa16g031880, Csa16g032260, Csa16g032560, Csa16g032610, Csa16g032800, Csa16g032890, Csa16g032910, Csa16g034720, Csa16g034760, Csa16g034880, Csa16g035190, Csa16g035200, Csa16g035380, Csa16g035730, Csa16g035920, Csa16g036140, Csa16g036250, Csa16g036350, Csa16g036470,
Csa16g036480, Csa16g037850, Csa16g037940, Csa16g038040, Csa16g038260, Csa16g038690, Csa16g038930, Csa16g038940, Csa16g039000, Csa16g039120, Csa16g039290, Csa16g039300, Csa16g039310, Csa16g039740, Csa16g039810, Csa16g040060, Csa16g040570, Csa16g040660, Csa16g040730, Csa16g041340, Csa16g041460, Csa16g041470, Csa16g041750, Csa16g041760, Csa16g042220,
Csa16g042270, Csa16g042520, Csa16g042760, Csa16g043370, Csa16g043650, Csa16g043700, Csa16g044000, Csa16g044170, Csa16g044460, Csa16g044510, Csa16g044790, Csa16g044800, Csa16g044860, Csa16g044870, Csa16g045200, Csa16g045300, Csa16g045430, Csa16g045500, Csa16g045720, Csa16g045740, Csa16g045870, Csa16g046290, Csa16g046330, Csa16g046490, Csa16g046770,
Csa16g046910, Csa16g046920, Csa16g047060, Csa16g047080, Csa16g047130, Csa16g047220, Csa16g047230, Csa16g047240, Csa16g047400, Csa16g047920, Csa16g047930, Csa16g048160, Csa16g048490, Csa16g048500, Csa16g048710, Csa16g048830, Csa16g048880, Csa16g049570, Csa16g049850, Csa16g049860, Csa16g049980, Csa16g050370, Csa16g050720, Csa16g050730, Csa16g050800,
Csa16g050920, Csa16g050980, Csa16g051100, Csa16g051310, Csa16g051510, Csa16g051670, Csa16g051680, Csa16g052390, Csa16g053250, Csa16g053680, Csa16g053710, Csa16g054900, Csa16g055180, Csa16g055190, Csa16g055270, Csa16g055600, Csa16g056470, Csa16g056490, Csa16g056980, Csa16g057010, Csa16g057400, Csa17g001030, Csa17g001190, Csa17g001200, Csa17g001400,
Csa17g002180, Csa17g002610, Csa17g003740, Csa17g003770, Csa17g005360, Csa17g006900, Csa17g007690, Csa17g007990, Csa17g008840, Csa17g009090, Csa17g009340, Csa17g009540, Csa17g009570, Csa17g009960, Csa17g010260, Csa17g010520, Csa17g010600, Csa17g010680, Csa17g010820, Csa17g011130, Csa17g011300, Csa17g011380, Csa17g011470, Csa17g011500, Csa17g011550,
Csa17g011590, Csa17g012170, Csa17g012180, Csa17g012300, Csa17g012560, Csa17g012990, Csa17g013690, Csa17g014060, Csa17g014340, Csa17g014850, Csa17g015230, Csa17g015370, Csa17g015600, Csa17g015760, Csa17g015870, Csa17g016080, Csa17g016600, Csa17g018430, Csa17g018630, Csa17g018710, Csa17g019050, Csa17g019340, Csa17g019610, Csa17g019990, Csa17g020290,
Csa17g021080, Csa17g021310, Csa17g021600, Csa17g021920, Csa17g021930, Csa17g021990, Csa17g022450, Csa17g022720, Csa17g022730, Csa17g022890, Csa17g023160, Csa17g023490, Csa17g023740, Csa17g023820, Csa17g023880, Csa17g024090, Csa17g024170, Csa17g024260, Csa17g024810, Csa17g024820, Csa17g025680, Csa17g025790, Csa17g025800, Csa17g026060, Csa17g026220,
Csa17g026230, Csa17g026490, Csa17g027100, Csa17g029180, Csa17g029300, Csa17g030030, Csa17g030540, Csa17g030680, Csa17g030780, Csa17g033490, Csa17g033510, Csa17g033660, Csa17g033690, Csa17g034030, Csa17g034340, Csa17g034770, Csa17g035760, Csa17g036000, Csa17g036060, Csa17g036140, Csa17g039120, Csa17g039410, Csa17g040610, Csa17g042210, Csa17g042220,
Csa17g042780, Csa17g043280, Csa17g043730, Csa17g046020, Csa17g046110, Csa17g048480, Csa17g048490, Csa17g048870, Csa17g050430, Csa17g050500, Csa17g051670, Csa17g051680, Csa17g053030, Csa17g054210, Csa17g058210, Csa17g059380, Csa17g059460, Csa17g059530, Csa17g059560, Csa17g060860, Csa17g060970, Csa17g061080, Csa17g062180, Csa17g062210, Csa17g063600,
Csa17g064690, Csa17g065900, Csa17g069240, Csa17g069380, Csa17g070970, Csa17g073070, Csa17g073220, Csa17g074320, Csa17g074350, Csa17g075370, Csa17g078680, Csa17g079150, Csa17g079160, Csa17g083070, Csa17g083230, Csa17g084470, Csa17g085530, Csa17g085550, Csa17g088200, Csa17g088210, Csa17g088340, Csa17g090190, Csa17g090610, Csa17g090710, Csa17g091740,
Csa17g092120, Csa17g092750, Csa17g092810, Csa17g093490, Csa17g093780, Csa17g093890, Csa17g094020, Csa17g094150, Csa17g094750, Csa17g095230, Csa17g095620, Csa17g095640, Csa17g099190, Csa18g002100, Csa18g002150, Csa18g002160, Csa18g002200, Csa18g002330, Csa18g002980, Csa18g003060, Csa18g003180, Csa18g003380, Csa18g003840, Csa18g003930, Csa18g005190,
Csa18g005810, Csa18g008500, Csa18g008510, Csa18g008970, Csa18g009770, Csa18g010200, Csa18g010640, Csa18g010830, Csa18g010930, Csa18g011010, Csa18g011380, Csa18g012490, Csa18g012700, Csa18g013920, Csa18g014190, Csa18g016030, Csa18g016160, Csa18g017430, Csa18g017490, Csa18g018610, Csa18g018810, Csa18g018910, Csa18g020230, Csa18g020450, Csa18g020800,
Csa18g021080, Csa18g021140, Csa18g021500, Csa18g022100, Csa18g022790, Csa18g023130, Csa18g023220, Csa18g023370, Csa18g023550, Csa18g023830, Csa18g023840, Csa18g023980, Csa18g024020, Csa18g024350, Csa18g024410, Csa18g024530, Csa18g024710, Csa18g025190, Csa18g025740, Csa18g025840, Csa18g026100, Csa18g026170, Csa18g026520, Csa18g026860, Csa18g028570,
Csa18g028800, Csa18g029000, Csa18g029030, Csa18g029370, Csa18g029650, Csa18g029910, Csa18g029950, Csa18g029960, Csa18g030090, Csa18g030100, Csa18g030350, Csa18g030360, Csa18g030460, Csa18g030980, Csa18g031190, Csa18g031200, Csa18g031220, Csa18g031400, Csa18g031540, Csa18g031580, Csa18g031830, Csa18g031840, Csa18g032040, Csa18g032300, Csa18g032630,
Csa18g033410, Csa18g033570, Csa18g033670, Csa18g033800, Csa18g033920, Csa18g034250, Csa18g034690, Csa18g035220, Csa18g035360, Csa18g035740, Csa18g036000, Csa18g036310, Csa18g036600, Csa18g037250, Csa18g037290, Csa18g037370, Csa18g037480, Csa18g037490, Csa18g037600, Csa18g037940, Csa18g037950, Csa18g038090, Csa18g038480, Csa18g038490, Csa18g038710,
Csa18g038740, Csa18g039210, Csa18g039300, Csa18g039860, Csa18g039890, Csa18g039900, Csa18g039960, Csa18g040260, Csa18g040570, Csa18g040580, Csa18g040720, Csa18g040790, Csa18g041830, Csa18g041960, Csa18g042050, Csa18g042060, Csa18g042440, Csa19g001230, Csa19g001280, Csa19g002610, Csa19g002700, Csa19g002890, Csa19g003560, Csa19g004810, Csa19g004870,
Csa19g005120, Csa19g005180, Csa19g005570, Csa19g005700, Csa19g005770, Csa19g006560, Csa19g006700, Csa19g006730, Csa19g006740, Csa19g006880, Csa19g006970, Csa19g006980, Csa19g007000, Csa19g007050, Csa19g007180, Csa19g007190, Csa19g007290, Csa19g007480, Csa19g007510, Csa19g007890, Csa19g007970, Csa19g009970, Csa19g010360, Csa19g010390, Csa19g010730,
Csa19g010750, Csa19g010760, Csa19g010910, Csa19g011010, Csa19g011460, Csa19g011630, Csa19g011750, Csa19g011900, Csa19g011980, Csa19g012080, Csa19g012110, Csa19g012290, Csa19g012780, Csa19g012850, Csa19g013000, Csa19g013190, Csa19g013200, Csa19g013220, Csa19g013230, Csa19g013410, Csa19g013830, Csa19g013850, Csa19g014000, Csa19g014010, Csa19g014120,
Csa19g014310, Csa19g014500, Csa19g014890, Csa19g015180, Csa19g015450, Csa19g016130, Csa19g016140, Csa19g016260, Csa19g016280, Csa19g016500, Csa19g016850, Csa19g016880, Csa19g016890, Csa19g016960, Csa19g017020, Csa19g017030, Csa19g018340, Csa19g018440, Csa19g018660, Csa19g018670, Csa19g018680, Csa19g018810, Csa19g018940, Csa19g018950, Csa19g019000,
Csa19g019270, Csa19g020470, Csa19g020710, Csa19g020840, Csa19g020950, Csa19g021050, Csa19g021110, Csa19g021120, Csa19g021870, Csa19g021890, Csa19g022110, Csa19g022180, Csa19g023160, Csa19g023370, Csa19g024000, Csa19g024020, Csa19g024120, Csa19g024470, Csa19g024630, Csa19g025260, Csa19g025590, Csa19g025760, Csa19g025770, Csa19g025780, Csa19g025830,
Csa19g026290, Csa19g026300, Csa19g026330, Csa19g026490, Csa19g026580, Csa19g026800, Csa19g027010, Csa19g027370, Csa19g027610, Csa19g027650, Csa19g027810, Csa19g028370, Csa19g028620, Csa19g028650, Csa19g028770, Csa19g028860, Csa19g029070, Csa19g029130, Csa19g029230, Csa19g029340, Csa19g029630, Csa19g029750, Csa19g029770, Csa19g029840, Csa19g030850,
Csa19g030940, Csa19g031430, Csa19g032010, Csa19g032080, Csa19g033240, Csa19g033350, Csa19g033420, Csa19g033440, Csa19g033910, Csa19g034010, Csa19g036190, Csa19g036520, Csa19g036700, Csa19g040820, Csa19g041030, Csa19g041040, Csa19g041070, Csa19g043410, Csa19g043540, Csa19g043620, Csa19g045010, Csa19g046060, Csa19g047850, Csa19g048130, Csa19g048140,
Csa19g048170, Csa19g048290, Csa19g048300, Csa19g048520, Csa19g048650, Csa19g048710, Csa19g048950, Csa19g049100, Csa19g050450, Csa19g050970, Csa19g051130, Csa19g052230, Csa19g052280, Csa19g053470, Csa19g053750, Csa19g053810, Csa19g054080, Csa19g054120, Csa19g054730, Csa19g054890, Csa19g054900, Csa19g056020, Csa19g056470, Csa19g057560, Csa19g057670,
Csa19g058210, Csa19g058690, Csa20g001250, Csa20g001400, Csa20g001420, Csa20g001600, Csa20g001680, Csa20g001910, Csa20g002130, Csa20g002140, Csa20g002410, Csa20g002970, Csa20g003380, Csa20g003430, Csa20g003570, Csa20g003830, Csa20g005210, Csa20g005980, Csa20g006440, Csa20g006550, Csa20g008230, Csa20g008240, Csa20g008310, Csa20g008620, Csa20g008880,
Csa20g008990, Csa20g009040, Csa20g009050, Csa20g009180, Csa20g009310, Csa20g009550, Csa20g009810, Csa20g012200, Csa20g012210, Csa20g012590, Csa20g012720, Csa20g015170, Csa20g015320, Csa20g015350, Csa20g015410, Csa20g015480, Csa20g015610, Csa20g015640, Csa20g015680, Csa20g015710, Csa20g016800, Csa20g017090, Csa20g017480, Csa20g017490, Csa20g018500,
Csa20g018510, Csa20g018570, Csa20g019180, Csa20g019210, Csa20g019340, Csa20g021040, Csa20g021270, Csa20g021330, Csa20g021400, Csa20g021560, Csa20g021570, Csa20g022090, Csa20g023190, Csa20g023510, Csa20g024130, Csa20g024320, Csa20g024420, Csa20g024830, Csa20g025320, Csa20g025860, Csa20g026450, Csa20g026460, Csa20g026530, Csa20g026540, Csa20g027090,
Csa20g027100, Csa20g027210, Csa20g028650, Csa20g028700, Csa20g028960, Csa20g029050, Csa20g030270, Csa20g030530, Csa20g031920, Csa20g032700, Csa20g032860, Csa20g033080, Csa20g033140, Csa20g033190, Csa20g033290, Csa20g034430, Csa20g035800, Csa20g035860, Csa20g036280, Csa20g037620, Csa20g037750, Csa20g038460, Csa20g038650, Csa20g038770, Csa20g038860,
Csa20g038870, Csa20g039290, Csa20g039310, Csa20g039610, Csa20g040650, Csa20g041130, Csa20g041180, Csa20g041350, Csa20g044890, Csa20g045990, Csa20g046170, Csa20g048540, Csa20g048680, Csa20g048770, Csa20g048950, Csa20g050290, Csa20g051630, Csa20g052840, Csa20g055220, Csa20g055260, Csa20g055430, Csa20g055490, Csa20g055650, Csa20g055670, Csa20g057420,
Csa20g058680, Csa20g058890, Csa20g062940, Csa20g062950, Csa20g063060, Csa20g063200, Csa20g066380, Csa20g066760, Csa20g067250, Csa20g068850, Csa20g071230, Csa20g071370, Csa20g071670, Csa20g073290, Csa20g074590, Csa20g074630, Csa20g076000, Csa20g076080, Csa20g077230, Csa20g077400, Csa20g077520, Csa20g077640, Csa20g077650, Csa20g077660, Csa20g077930,
Csa20g080720, Csa20g081950, Csa20g082100, Csa20g082140, Csa20g082200, CYCA3;4, FAF1, FDM3, HB17, LCR14, MEF22, MES12, MYB42, NFD6, RBL7, REN1, SDRB, SWEET17, SYTB, TPR15, UMAMIT41, WRKY3
